A KEGG organism pathway
Organism: Thalassiosira pseudonana (Eukaryotes > Protists > Stramenopiles > Diatoms)
Projected from a reference pathway through KEGG orthologs, so not all of it need apply to this organism.

Genes
  THAPSDRAFT_22546: predicted protein [K03217]
  THAPSDRAFT_262457: cytochrome oxidase-like protein [K03217]
  THAPSDRAFT_268324: chloroplast membrane protein [K03217]
  THAPSDRAFT_260805: SRP54, signal recognition particle 54 kDa protein 2-like protein [K03106; EC 3.6.5.4]
  SEC61-2 (THAPSDRAFT_28769): protein transportor [K10956]
  SEC61-1 (THAPS_25355): protein translocase complex subunit [K10956]
  THAPS_38207: predicted protein [K07342]
  THAPSDRAFT_22579: predicted protein [K12275]
  THAPSDRAFT_26957: predicted protein [K09540]
  hsp70_4 (THAPSDRAFT_27656): heat shock protein/chaperone [K09490; EC 5.6.1.10]
  BIP2 (THAPSDRAFT_38578): luminal binding protein [K09490; EC 5.6.1.10]
  THAPSDRAFT_10140: predicted protein [K03108]
  THAPSDRAFT_23270: predicted protein [K03107]
  THAPSDRAFT_22323: predicted protein [K03105]
  THAPSDRAFT_264070: signal recognition particle-like protein [K13431]
  THAPSDRAFT_1704: predicted protein [K01551; EC 7.3.2.7, 7.3.-.-]
  THAPSDRAFT_39841: anion-transporting ATPase [K01551; EC 7.3.2.7, 7.3.-.-]
  THAPSDRAFT_261499: Tha4/Hcf106 protein [K03116]
  TPP1 (THAPSDRAFT_33566): thylakoidal processing peptidase [K03100; EC 3.4.21.89]
  THAPSDRAFT_34186: predicted protein [K12946; EC 3.4.-.-]
  THAPS_23402: predicted protein [K12947; EC 3.4.-.-]
  THAPSDRAFT_9852: hypothetical protein [K12948; EC 3.4.-.-]
  THAPSDRAFT_26418: microsomal signal peptidase [K13280; EC 3.4.21.89]
  THAPSDRAFT_19301: signal peptidase [K09647; EC 3.4.21.-]

The pathway described above: Protein export - Thalassiosira pseudonana
KEGG pathway tps03060
Class: Genetic Information Processing > Folding, sorting and degradation
